Organism: Carica papaya
Source: PapayaCyc enzyme list, placed on PMN pathways by enzyme name (computationally predicted pathway/genome database)

Reactions in order:
1. H+ + antheraxanthin + L-ascorbate => zeaxanthin + dehydroascorbate + H2O (EC 1.10.99.3)
   enzyme: violaxanthin de-epoxidase, encoded by EVM.TU.SUPERCONTIG_51.78
   follows step 2
2. zeaxanthin + 2 reduced ferredoxin [iron-sulfur] cluster + 2 H+ + dioxygen => antheraxanthin + 2 oxidized ferredoxin [iron-sulfur] cluster + H2O (EC 1.14.13.90)
   enzyme: zeaxanthin epoxidase, encoded by EVM.TU.SUPERCONTIG_55.146
3. H+ + violaxanthin + L-ascorbate => antheraxanthin + dehydroascorbate + H2O (EC 1.10.99.3)
   enzyme: violaxanthin de-epoxidase, encoded by EVM.TU.SUPERCONTIG_51.78
   follows step 4
4. antheraxanthin + 2 reduced ferredoxin [iron-sulfur] cluster + 2 H+ + dioxygen => violaxanthin + 2 oxidized ferredoxin [iron-sulfur] cluster + H2O (EC 1.14.13.90)
   enzyme: antheraxanthin epoxidase, encoded by EVM.TU.SUPERCONTIG_55.146
   follows step 2

Genes (2): EVM.TU.SUPERCONTIG_51.78, EVM.TU.SUPERCONTIG_55.146

The pathway described above is: violaxanthin, antheraxanthin and zeaxanthin interconversion

Identifier: PWY-5945
Synonyms: xanthophyll cycle; VAZ cycle; violaxanthin, antheraxanthin and zeaxanthin cycle
Pathway class: C40 Carotenoid Biosynthesis; Metabolite Interconversion
Part of: superpathway of carotenoid biosynthesis in plants
Evidence in the reference record: computational, experimental
References: PMID 12237386

Summary (from the reference record of this pathway):
General information: Carotenoids with cyclic ends are integral constituents of plants, algae and cyanobacteria photosynthetic reaction centers. Animals, including humans, cannot synthesize carotenoids, although they are an essential source of retinoids and vitamin A. These isoprenoids pigments are lipid-soluble and are involved in a variety of functions including: protection against photooxidative stress through energy-dissipation of excess light absorbed by the antenna pigments; light-harvest for photosynthesis; the prominent lutein, as well as zeaxanthin, are involved in the reduction of cataract and macular degeneration; others are exploited as coloring agents in flowers and fruits to attract pollinators (and in industry as food colorant) and agents of seed dispersal; finally they are precursors for the plant growth hormone abscisic acid and vitamin A (for a succinct review of the applications of carotenoids, see [PMID 15012246]). Carotenoids are C40 isoprenoids which consist of eight isoprene units and can be divided in two major groups: carotene and xanthophylls. Carotenes are linear or cyclized hydrocarbons such as lycopene, α-carotene and β-carotene. Xanthophylls are oxygenated derivatives (epoxy, keto or hydroxyl groups) of carotenes; for example: lutein, zeaxanthin. The carotenoid composition varies from species to species; the concentration and composition of xanthophylls are affected by light intensity and the accumulation of specific carotenoids in fruit and flower chromoplasts is a highly, developmentally regulated process [PMID 12232210, 8485401]. Important carotenoids variations are observed during fruit ripening (for review, see [PMID 10205893]). Higher plant chloroplasts typically accumulate lutein, β-carotene, violaxanthin and neoxanthin in the thylakoid membrane-bound photosystems [PMID 1885603]. β-Carotene is generally found in the reaction center where it plays a critical photoprotective role by quenching triplet chlorophyll and singlet oxygen, and can undergo rapid degradation during photooxidation. Adjacent to the reaction centers, in the core complex proteins, β-carotene and lutein can be found [PMID 1885603, 8444169]. Finally, the surrounding antenna complexes contain xanthophylls (lutein, violaxanthin and neoxanthin) [PMID 1885603, 8444169]. In the chromoplasts of ripening fruits and flower petals, and in the chloroplasts of senescing leaves, the carotenoids are found in membranes or in oil bodies or other structures within the stroma. This pathway: The epoxidation reaction of the xanthophyll cycle consists of the conversion of zeaxanthin to antheraxanthin and violaxanthin and is carried out by the zeaxanthin epoxidase. The isolated cDNA for this enzyme from tobacco was used to identify potential epoxidases of other plants. It has been demonstrated that in Arabidopsis plants defective in osmotic stress-regulated gene induction the LOS6/ABA1 gene encodes a zeaxanthin epoxidase that functions in ABA biosynthesis [PMID 11779861].
